AGORA2 Pediococcus acidilactici ERR2221294: Pentose phosphate pathway
Organism: Pediococcus acidilactici ERR2221294
25 reactions and 30 genes.
Reactions are grouped by the subsystem they have in other AGORA2 strains.

1. Deoxyribokinase, EC 2.7.1.15
   ATP + 2-deoxy-D-ribose => 2-deoxy-D-ribose 5-phosphate(2-) + ADP + H+  (cytoplasm)
   Genes: ERR2221294.contigs.RAST.CDS.585 or ERR2221294.contigs.RAST.CDS.1078

2. 2-Deoxy-D-ribose-5-phosphate acetaldehyde-lyase, EC 4.1.2.4
   2-deoxy-D-ribose 5-phosphate(2-) <=> Acetaldehyde + Glyceraldehyde 3-phosphate  (cytoplasm)
   Genes: ERR2221294.contigs.RAST.CDS.129

3. Transaldolase, EC 2.2.1.2
   Glyceraldehyde 3-phosphate + Sedoheptulose 7-phosphate <=> D-Erythrose 4-phosphate + D-Fructose 6-phosphate  (cytoplasm)
   Genes: ERR2221294.contigs.RAST.CDS.1868 or ERR2221294.contigs.RAST.CDS.166

4. Sedoheptulose 1,7-bisphosphate D-glyceraldehyde-3-phosphate-lyase, EC 4.1.2.13
   Sedoheptulose 1,7-bisphosphate <=> Dihydroxyacetone phosphate + D-Erythrose 4-phosphate  (cytoplasm)
   Genes: ERR2221294.contigs.RAST.CDS.157 or ERR2221294.contigs.RAST.CDS.469

5. Transketolase, EC 2.2.1.1
   D-Erythrose 4-phosphate + D-xylulose 5-phosphate(2-) <=> D-Fructose 6-phosphate + Glyceraldehyde 3-phosphate  (cytoplasm)
   Genes: ERR2221294.contigs.RAST.CDS.1869

6. Transketolase, EC 2.2.1.1
   alpha-D-Ribose 5-phosphate + D-xylulose 5-phosphate(2-) <=> Glyceraldehyde 3-phosphate + Sedoheptulose 7-phosphate  (cytoplasm)
   Genes: ERR2221294.contigs.RAST.CDS.1869

7. ATPSedoheptulose 7-phosphate 1-phosphotransferase, EC 2.7.1.11
   ATP + Sedoheptulose 7-phosphate => ADP + H+ + Sedoheptulose 1,7-bisphosphate  (cytoplasm)
   Genes: ERR2221294.contigs.RAST.CDS.1500

8. 2-Deoxy-D-Ribose 1-Phosphate 1, 5-Phosphomutase Ec:5.4.2.7
   2-Deoxy-D-ribose 1-phosphate <=> 2-deoxy-D-ribose 5-phosphate(2-)  (cytoplasm)
   Genes: ERR2221294.contigs.RAST.CDS.128

9. beta-D-Glucose-6-phosphateNADP+ 1-oxoreductase, EC 1.1.1.49
   beta-D-glucose 6-phosphate + NADP+ <=> 6-phospho-D-glucono-1,5-lactone + H+ + NADPH  (cytoplasm)
   Genes: ERR2221294.contigs.RAST.CDS.554

10. 6-Phosphogluconolactonase, EC 3.1.1.31
   6-phospho-D-glucono-1,5-lactone + H2O => 6-Phospho-D-gluconate + H+  (cytoplasm)
   Genes: ERR2221294.contigs.RAST.CDS.1370

11. Phosphogluconate Dehydrogenase, EC 1.1.1.351, 1.1.1.44
   6-Phospho-D-gluconate + NADP+ => CO2 + NADPH + D-ribulose 5-phosphate(2-)  (cytoplasm)
   Genes: ERR2221294.contigs.RAST.CDS.459 or ERR2221294.contigs.RAST.CDS.1803 or ERR2221294.contigs.RAST.CDS.1182

12. Ribulose 5-Phosphate 3-Epimerase, EC 5.1.3.1
   D-ribulose 5-phosphate(2-) <=> D-xylulose 5-phosphate(2-)  (cytoplasm)
   Genes: ERR2221294.contigs.RAST.CDS.1742

13. D-Xylulose 5-phosphate D-glyceraldehyde-3-phosphate-lyase, EC 4.1.2.22
   phosphate + D-xylulose 5-phosphate(2-) => Acetyl phosphate + Glyceraldehyde 3-phosphate + H2O  (cytoplasm)
   Genes: ERR2221294.contigs.RAST.CDS.736

14. Ribose-5-Phosphate Isomerase, EC 5.3.1.6
   alpha-D-Ribose 5-phosphate <=> D-ribulose 5-phosphate(2-)  (cytoplasm)
   Genes: ERR2221294.contigs.RAST.CDS.373

15. phosphogluconate dehydrogenase, NAD-dependent
   6-Phospho-D-gluconate + NAD+ => CO2 + NADH + D-ribulose 5-phosphate(2-)  (cytoplasm)
   Genes: ERR2221294.contigs.RAST.CDS.1803 or ERR2221294.contigs.RAST.CDS.1182 or ERR2221294.contigs.RAST.CDS.459

16. glucose 6-phosphate dehydrogenase
   D-Glucose 6-phosphate + NADP+ => 6-phospho-D-glucono-1,5-lactone + H+ + NADPH  (cytoplasm)
   Genes: ERR2221294.contigs.RAST.CDS.554

17. gluconokinase, EC 2.7.1.12
   ATP + D-gluconate => 6-Phospho-D-gluconate + ADP + H+  (cytoplasm)
   Genes: ERR2221294.contigs.RAST.CDS.460 or ERR2221294.contigs.RAST.CDS.1197

18. beta-D-Glucose:NAD+ 1-oxoreductase, EC 1.1.1.47
   beta D-glucose + NAD+ <=> Gluconolactone + H+ + NADH  (cytoplasm)
   Genes: ERR2221294.contigs.RAST.CDS.1575 or ERR2221294.contigs.RAST.CDS.895 or ERR2221294.contigs.RAST.CDS.1572 or ERR2221294.contigs.RAST.CDS.887 or ERR2221294.contigs.RAST.CDS.1573

19. beta-D-Glucose:NADP+ 1-oxoreductase, EC 1.1.1.47
   beta D-glucose + NADP+ <=> Gluconolactone + H+ + NADPH  (cytoplasm)
   Genes: ERR2221294.contigs.RAST.CDS.895 or ERR2221294.contigs.RAST.CDS.1575 or ERR2221294.contigs.RAST.CDS.1572 or ERR2221294.contigs.RAST.CDS.887 or ERR2221294.contigs.RAST.CDS.1573

20. Phosphopentomutase, EC 5.4.2.-, 5.4.2.2, 5.4.2.7
   alpha-D-Ribose 1-phosphate <=> alpha-D-Ribose 5-phosphate  (cytoplasm)
   Genes: ERR2221294.contigs.RAST.CDS.128

21. Phosphoribosylpyrophosphate Synthetase, EC 2.7.6.1
   ATP + alpha-D-Ribose 5-phosphate <=> AMP + H+ + 5-Phospho-alpha-D-ribose 1-diphosphate  (cytoplasm)
   Genes: ERR2221294.contigs.RAST.CDS.683 or ERR2221294.contigs.RAST.CDS.1401

22. Ribokinase, EC 2.7.1.15
   ATP + D-ribose => ADP + H+ + alpha-D-Ribose 5-phosphate  (cytoplasm)
   Genes: ERR2221294.contigs.RAST.CDS.585 or ERR2221294.contigs.RAST.CDS.1078

23. D-Ribulokinase, EC 2.7.1.47
   ATP + D-ribulose => ADP + H+ + D-ribulose 5-phosphate(2-)  (cytoplasm)
   Genes: ERR2221294.contigs.RAST.CDS.1938

24. L-ribulokinase (L-ribulose), EC 2.7.1.16
   ATP + L-Ribulose => ADP + H+ + L-Ribulose 5-phosphate  (cytoplasm)
   Genes: ERR2221294.contigs.RAST.CDS.1938

25. Xylulokinase, EC 2.7.1.17
   ATP + D-xylulose => ADP + H+ + D-xylulose 5-phosphate(2-)  (cytoplasm)
   Genes: ERR2221294.contigs.RAST.CDS.147 or ERR2221294.contigs.RAST.CDS.1147